Flp/Tad pili in Rosistilla oblonga CA51

Genome GCF_007751715.1 (Planctomycetota); 10 of 12 orthologous groups present.

- CpaA, Flp/Tad pilus assembly peptidase CpaA/TadV (COG4960): CA51_RS22470 (WP_145123387.1, 187 aa)
- CpaB, Flp/Tad pilus assembly protein CpaB/RcpC (COG3745): CA51_RS11990 (WP_145120849.1, 866 aa), CA51_RS22465 (WP_145123386.1, 344 aa)
- CpaC, Flp/Tad pilus assembly secretin CpaC/RcpA (COG4964): CA51_RS03525 (WP_197451566.1, 509 aa), CA51_RS12065 (WP_197451783.1, 565 aa), CA51_RS22460 (WP_145123385.1, 499 aa)
- CpaE, Flp/Tad pilus assembly ATPase CpaE/TadZ, contains N-terminal REC/TadZ_N domain (COG4963): CA51_RS00115 (WP_145117137.1, 400 aa), CA51_RS11995 (WP_145120851.1, 395 aa), CA51_RS22455 (WP_145123384.1, 411 aa)
- CpaF, Flp/Tad pilus assembly ATPase CpaF/TadA (COG4962): CA51_RS00110 (WP_145117136.1, 449 aa), CA51_RS12000 (WP_145120853.1, 477 aa), CA51_RS15985 (WP_197451225.1, 441 aa)
- Flp, Flp/Tad pilus pilin protein Flp (COG3847): CA51_RS04140 (WP_145118058.1, 62 aa), CA51_RS22475 (WP_145123388.1, 56 aa)
- TadB, Flp/Tad pilus assembly platform protein TadB (COG4965): CA51_RS00105 (WP_145117135.1, 322 aa), CA51_RS12005 (WP_145120855.1, 296 aa), CA51_RS15990 (WP_145122249.1, 322 aa)
- TadC, Flp/Tad pilus assembly platform protein TadC (COG2064): CA51_RS00100 (WP_145117134.1, 315 aa), CA51_RS12010 (WP_145120857.1, 308 aa), CA51_RS15995 (WP_145122250.1, 320 aa)
- TadD, Flp/Tad pilus assembly pilotin TadD, contains TPR repeats (COG5010): CA51_RS02420 (WP_197451529.1, 465 aa), CA51_RS12075 (WP_145120876.1, 253 aa), CA51_RS12630 (WP_145121085.1, 813 aa), CA51_RS22450 (WP_145123383.1, 189 aa)
- TadE, Flp/Tad pilus assembly protein TadE/TadG (TadG includes C-terminal von Willebrand factor A (vWFA) domain) (COG4961): CA51_RS00095 (WP_145117133.1, 141 aa), CA51_RS08090 (WP_145119455.1, 147 aa), CA51_RS14085 (WP_145121610.1, 418 aa), CA51_RS22620 (WP_231745840.1, 373 aa), CA51_RS22625 (WP_197451406.1, 136 aa), CA51_RS23630 (WP_145123596.1, 138 aa), CA51_RS23640 (WP_145123597.1, 144 aa)
Not found in this genome: RcpB (COG6008), TadF (COG6007)
